A KEGG organism pathway
Organism: Leeuwenhoekiella palythoae (Prokaryotes > Bacteria > Bacteroidota > Leeuwenhoekiella)
Derived from the reference map by orthology, which does not show that the pathway is active here.
Only part of this genome's gene assignments is listed here.

Interactions and regulation (reference wiring, genes placed by orthology)
  Key: -> activation, -| inhibition, => induced expression, =| repressed expression, --- binding, -+- dissociation, ..> indirect effect, -/- lost interaction, ... state change.
  LDL79_04905 [ampC] -| beta-Lactam antibiotics
  beta-Lactam antibiotics -| LDL79_06805 [mrcA]/LDL79_16810 [mrcA]; mrdA; LDL79_04725 [ftsI]; the complex of LDL79_01530 [acrB] + LDL79_14445 [acrA] + LDL79_08945 [tolC]
  beta-Lactam antibiotics -> LDL79_11775 [blaR1]
  LDL79_14990 [penP] -| beta-Lactam antibiotics

Genes
  LDL79_04905: beta-lactamase family protein [K01467; EC 3.5.2.6]
  LDL79_11775: hypothetical protein [K02172]
  LDL79_14445: efflux RND transporter periplasmic adaptor subunit [K03585]
  LDL79_04725: transpeptidase family protein [K03587; EC 3.4.16.4]
  LDL79_06805: transglycosylase domain-containing protein [K05366; EC 2.4.99.28, 3.4.16.4]
  LDL79_16810: transglycosylase domain-containing protein [K05366; EC 2.4.99.28, 3.4.16.4]
  mrdA (LDL79_10740): penicillin-binding protein 2 [K05515; EC 3.4.16.4]
  LDL79_08945: TolC family protein [K12340]
  LDL79_14990: class A beta-lactamase-related serine hydrolase [K17836; EC 3.5.2.6]
  LDL79_01530: efflux RND transporter permease subunit [K18138]

The pathway described above: beta-Lactam resistance - Leeuwenhoekiella palythoae
KEGG pathway lpal01501
Class: Human Diseases > Drug resistance: antimicrobial
